A KEGG organism pathway
Organism: Xylella fastidiosa M12 (Prokaryotes > Bacteria > other Gammaproteobacteria > Xylella)
Projected from a reference pathway through KEGG orthologs, so not all of it need apply to this organism.

Genes:
* Xfasm12_2004: beta-mannosidase precursor [K01192; EC 3.2.1.25]
* Xfasm12_0086: alpha-L-fucosidase [K01206; EC 3.2.1.51]
* Xfasm12_2262: Alpha-L-fucosidase [K01206; EC 3.2.1.51]
* Xfasm12_2003: Beta-N-acetylhexosaminidase [K12373; EC 3.2.1.52]

The pathway described above: Other glycan degradation - Xylella fastidiosa M12
KEGG pathway xfm00511
Class: Metabolism > Glycan biosynthesis and metabolism
